# Butanoate metabolism - Glacieibacterium megasporae
KEGG pathway pmea00650
Organism: Glacieibacterium megasporae (Prokaryotes > Bacteria > Alphaproteobacteria > Glacieibacterium)
The steps and any description are KEGG's general ones. This genome's genes are matched to them by orthology.
Class: Metabolism > Carbohydrate metabolism

[Ketone body biosynthesis, acetyl-CoA => acetoacetate/3-hydroxybutyrate/acetone (module M00088, partly present)]
1) Acetyl-CoA <=> Acetoacetyl-CoA. 2 Acetyl-CoA <=> CoA + Acetoacetyl-CoA (R00238, EC 2.3.1.9). Catalysed by acetyl-CoA C-acetyltransferase: KTC28_17600, KTC28_00645, KTC28_01745, KTC28_03125, KTC28_03155, KTC28_07185, KTC28_07365, KTC28_09405, KTC28_13215.
2) Acetoacetyl-CoA + Acetyl-CoA => (S)-3-Hydroxy-3-methylglutaryl-CoA. Reaction R01978. No gene is listed for this step.
3) (S)-3-Hydroxy-3-methylglutaryl-CoA => Acetoacetate + Acetyl-CoA. (S)-3-Hydroxy-3-methylglutaryl-CoA <=> Acetyl-CoA + Acetoacetate (R01360, EC 4.1.3.4). Catalysed by hydroxymethylglutaryl-CoA lyase: KTC28_11210.
4) Acetoacetate <=> (R)-3-Hydroxybutanoate. (R)-3-Hydroxybutanoate + NAD+ <=> Acetoacetate + NADH + H+ (R01361, EC 1.1.1.30). Catalysed by 3-hydroxybutyrate dehydrogenase: KTC28_17790.
5) From the product of step 3: Acetoacetate => Acetone. Reaction R01366. No gene is listed for this step.

[Further reactions]
Succinate semialdehyde => Succinate. Succinate semialdehyde + NAD+ + H2O <=> Succinate + NADH + H+ (R00713, EC 1.2.1.16). Catalysed by succinate-semialdehyde dehydrogenase / glutarate-semialdehyde dehydrogenase: KTC28_18650, KTC28_20010.
Succinate semialdehyde => Succinate. Succinate semialdehyde + NADP+ + H2O <=> Succinate + NADPH + H+ (R00714, EC 1.2.1.16, 1.2.1.79). Catalysed by succinate-semialdehyde dehydrogenase / glutarate-semialdehyde dehydrogenase: KTC28_18650, KTC28_20010.
Acetoacetate <=> Acetoacetyl-CoA. Succinyl-CoA + Acetoacetate <=> Succinate + Acetoacetyl-CoA (R00410, EC 2.8.3.5). Catalysed by 3-oxoacid CoA-transferase subunit A: KTC28_01005; 3-oxoacid CoA-transferase subunit B: KTC28_01000.
Succinate <=> Fumarate. Quinone + Succinate <=> Hydroquinone + Fumarate (R02164, EC 1.3.5.1). Catalysed by succinate dehydrogenase flavoprotein subunit: sdhA (KTC28_15415), sdhA (KTC28_04635); succinate dehydrogenase iron-sulfur subunit: KTC28_15400, KTC28_04630; succinate dehydrogenase cytochrome b subunit: sdhC (KTC28_15425), sdhC (KTC28_04645); succinate dehydrogenase membrane anchor subunit: sdhD (KTC28_15420), sdhD (KTC28_04640).
Pyruvate => (S)-2-Acetolactate. (S)-2-Acetolactate + CO2 <=> 2 Pyruvate (R00226, EC 2.2.1.6). Catalysed by acetolactate synthase I/II/III large subunit: KTC28_12365; acetolactate synthase I/III small subunit: ilvN (KTC28_12355).
Pyruvate => Acetyl-CoA. 2 Reduced ferredoxin + Acetyl-CoA + CO2 + 2 H+ <=> 2 Oxidized ferredoxin + Pyruvate + CoA (R01196, EC 1.2.7.11). Catalysed by 2-oxoglutarate/2-oxoacid ferredoxin oxidoreductase subunit alpha: KTC28_16620; 2-oxoglutarate/2-oxoacid ferredoxin oxidoreductase subunit beta: KTC28_16615.
Crotonoyl-CoA <=> (S)-3-Hydroxybutanoyl-CoA. (S)-3-Hydroxybutanoyl-CoA <=> Crotonoyl-CoA + H2O (R03026, EC 4.2.1.17). Catalysed by enoyl-CoA hydratase: KTC28_00490, KTC28_01730; 3-hydroxyacyl-CoA dehydrogenase / enoyl-CoA hydratase / 3-hydroxybutyryl-CoA epimerase: KTC28_17595.
(S)-3-Hydroxybutanoyl-CoA <=> Acetoacetyl-CoA. (S)-3-Hydroxybutanoyl-CoA + NAD+ <=> Acetoacetyl-CoA + NADH + H+ (R01975, EC 1.1.1.35). Catalysed by 3-hydroxyacyl-CoA dehydrogenase / enoyl-CoA hydratase / 3-hydroxybutyryl-CoA epimerase: KTC28_17595; 3-hydroxyacyl-CoA dehydrogenase: KTC28_13240.
(S)-3-Hydroxybutanoyl-CoA <=> Acetoacetyl-CoA. (S)-3-Hydroxybutanoyl-CoA + NADP+ <=> Acetoacetyl-CoA + NADPH + H+ (R01976, EC 1.1.1.157). Catalysed by 3-hydroxybutyryl-CoA dehydrogenase: KTC28_03660.
(S)-3-Hydroxybutanoyl-CoA <=> (R)-3-Hydroxybutanoyl-CoA (R03276, EC 5.1.2.3). Catalysed by 3-hydroxyacyl-CoA dehydrogenase / enoyl-CoA hydratase / 3-hydroxybutyryl-CoA epimerase: KTC28_17595.
(R)-3-Hydroxybutanoyl-CoA <=> Acetoacetyl-CoA. (R)-3-Hydroxybutanoyl-CoA + NADP+ <=> Acetoacetyl-CoA + NADPH + H+ (R01977, EC 1.1.1.36). Catalysed by acetoacetyl-CoA reductase: phbB (KTC28_03410).
(R)-3-Hydroxybutanoyl-CoA <=> Poly-beta-hydroxybutyrate. n (R)-3-Hydroxybutanoyl-CoA <=> Poly-beta-hydroxybutyrate + n CoA (R04254, EC 2.3.1.304). Catalysed by poly[(R)-3-hydroxyalkanoate] polymerase subunit PhaC: phaC (KTC28_11715).
Poly-beta-hydroxybutyrate <=> (R)-3-((R)-3-Hydroxybutanoyloxy)butanoate. Poly-beta-hydroxybutyrate + H2O <=> Poly[(R)-3-hydroxybutanoate]x + (R)-3-((R)-3-Hydroxybutanoyloxy)butanoate (R05118, EC 3.1.1.75). Catalysed by poly(3-hydroxybutyrate) depolymerase: phaZ (KTC28_14675).
Maleic acid <=> Fumarate (R01087, EC 5.2.1.1). Catalysed by maleate isomerase: KTC28_12205.
